Chorismate biosynthesis in Pontibacter arcticus

Class: Metabolic intermediate biosynthesis. Proteins placed by automatic annotation (unreviewed entries).

Sub-pathway: chorismate from D-erythrose 4-phosphate and phosphoenolpyruvate
Step 3 of 7: 3-dehydroquinate dehydratase (EC 4.2.1.10). Genes: aroQ (DP923_00265, A0A364RJN9)
  3-dehydroquinate = 3-dehydroshikimate + H2O [RHEA:21096]
Step 5 of 7: shikimate kinase (EC 2.7.1.71). Genes: aroK (DP923_03230, A0A364RIH7)
  shikimate + ATP = 3-phosphoshikimate + ADP + H(+) [RHEA:13121]
Step 6 of 7: 3-phosphoshikimate 1-carboxyvinyltransferase (EC 2.5.1.19). Genes: aroA (DP923_10805, A0A364RDC8)
  3-phosphoshikimate + phosphoenolpyruvate = 5-O-(1-carboxyvinyl)-3-phosphoshikimate + phosphate [RHEA:21256]
Step 7 of 7: chorismate synthase (EC 4.2.3.5). Genes: aroC (DP923_01590, A0A364RHN4)
  5-O-(1-carboxyvinyl)-3-phosphoshikimate = chorismate + phosphate [RHEA:21020]
